Haecon_GEMv07 (haecon-GEM): Drug metabolism (part 4 of 4)
Organism: Haemonchus contortus
556 reactions and 30 genes.

418. formation of AM1A-cyclosporine in hepatocytes (MAR12481)
   NADPH + O2 + AM1AL (cyclosporine) -> H2O + NADP+ + AM1A (cyclosporine)  (endoplasmic reticulum)
   Evidence: PMID 8361996, 2568911, 10503812

419. AM1ACSitr (MAR12930)
   AM1A (cyclosporine) [endoplasmic reticulum] <-> AM1A (cyclosporine) [cytosol]

420. efflux of AM1A-cyclosporine into bile (MAR12482)
   ATP [cytosol] + H2O [cytosol] + AM1A (cyclosporine) [cytosol] -> ADP [cytosol] + H+ [cytosol] + Pi [cytosol] + AM1A (cyclosporine) [extracellular]
   Evidence: PMID 8361996, 8595701, 3276417, 1788988
   Note: https://link.springer.com/chapter/10.1007/978-1-4419-0840-7_2

421. efflux of AM1A (cyclosporine) into portal blood (MAR12483)
   AM1A (cyclosporine) [cytosol] <-> AM1A (cyclosporine) [extracellular]
   Evidence: PMID 8849485, 1389941, 8361996, 8595701

422. formation of AM1AL-cyclosporine in hepatocytes (MAR12484)
   NADP+ + AM1 (cyclosporine) -> H+ + NADPH + AM1AL (cyclosporine)  (cytosol)
   Evidence: PMID 8361996, 2568911, 10503812

423. efflux of AM1AL-cyclosporine into bile (MAR12485)
   ATP [cytosol] + H2O [cytosol] + AM1AL (cyclosporine) [cytosol] -> ADP [cytosol] + H+ [cytosol] + Pi [cytosol] + AM1AL (cyclosporine) [extracellular]
   Evidence: PMID 1788988, 8361996, 8595701, 3276417
   Note: https://link.springer.com/chapter/10.1007/978-1-4419-0840-7_2

424. efflux of AM1AL (cyclosporine) into portal blood (MAR12486)
   AM1AL (cyclosporine) [cytosol] <-> AM1AL (cyclosporine) [extracellular]
   Evidence: PMID 8849485, 1389941, 8361996, 8595701

425. AM1ALCSitr (MAR12931)
   AM1AL (cyclosporine) [cytosol] <-> AM1AL (cyclosporine) [endoplasmic reticulum]

426. demethylation of AM1c9 to AM1c4N9 in hepatocytes (alternative mechanism) (MAR12487)
   H+ + SAH + AM1c9 (cyclosporine) -> SAM + AM1c4N9 (cyclosporine)  (cytosol)
   Evidence: PMID 8595701, 8361996

427. efflux of AM1c4N9-cyclosporine into bile (MAR12488)
   ATP [cytosol] + H2O [cytosol] + AM1c4N9 (cyclosporine) [cytosol] -> ADP [cytosol] + H+ [cytosol] + Pi [cytosol] + AM1c4N9 (cyclosporine) [extracellular]
   Evidence: PMID 1788988, 8361996, 8595701, 3276417
   Note: https://link.springer.com/chapter/10.1007/978-1-4419-0840-7_2

428. oxidation of AM1c to AM1c9 in hepatocytes (alternative mechanism) (MAR12489)
   H+ + NADPH + O2 + AM1c (cyclosporine) -> H2O + NADP+ + AM1c9 (cyclosporine)  (endoplasmic reticulum)
   Evidence: PMID 8595701, 8361996

429. AM1C9CSitr (MAR12932)
   AM1c9 (cyclosporine) [endoplasmic reticulum] <-> AM1c9 (cyclosporine) [cytosol]

430. efflux of AM1c9-cyclosporine into bile (MAR12490)
   ATP [cytosol] + H2O [cytosol] + AM1c9 (cyclosporine) [cytosol] -> ADP [cytosol] + H+ [cytosol] + Pi [cytosol] + AM1c9 (cyclosporine) [extracellular]
   Evidence: PMID 8361996, 8595701, 3276417, 1788988
   Note: https://link.springer.com/chapter/10.1007/978-1-4419-0840-7_2

431. efflux of AM1c9-cyclosporine into hepatic vein (MAR12491)
   AM1c9 (cyclosporine) [cytosol] <-> AM1c9 (cyclosporine) [extracellular]
   Evidence: PMID 8361996, 8595701, 3276417, 1788988
   Note: https://link.springer.com/chapter/10.1007/978-1-4419-0840-7_2

432. oxidation of cyclosporine to AM1c in hepatocytes (MAR12492)
   H+ + NADPH + O2 + cyclosporine -> H2O + NADP+ + AM1c (cyclosporine)  (endoplasmic reticulum)
   Evidence: PMID 8361996, 2568911, 10503812

433. glucuronidation of AM1c in hepatocytes (MAR12495)
   UDP-glucuronate + AM1c (cyclosporine) -> H+ + UDP + AM1c-glucuronide (cyclosporine)  (endoplasmic reticulum)
   Evidence: PMID 8361996

434. AM1CCSitr (MAR13015)
   AM1c (cyclosporine) [endoplasmic reticulum] <-> AM1c (cyclosporine) [cytosol]

435. efflux of AM1c-cyclosporine into bile (MAR12493)
   ATP [cytosol] + H2O [cytosol] + AM1c (cyclosporine) [cytosol] -> ADP [cytosol] + H+ [cytosol] + Pi [cytosol] + AM1c (cyclosporine) [extracellular]
   Evidence: PMID 8361996, 8595701, 3276417, 1788988
   Note: https://link.springer.com/chapter/10.1007/978-1-4419-0840-7_2

436. efflux of AM1c-cyclosporine into hepatic vein (MAR12494)
   AM1c (cyclosporine) [cytosol] <-> AM1c (cyclosporine) [extracellular]
   Evidence: PMID 8361996, 8595701, 3276417, 1788988
   Note: https://link.springer.com/chapter/10.1007/978-1-4419-0840-7_2

437. oxidation of cyclosporine to AM1 in hepatocytes (MAR12497)
   H+ + NADPH + O2 + cyclosporine -> H2O + NADP+ + AM1 (cyclosporine)  (endoplasmic reticulum)
   Genes: V3C99_014759 or V3C99_014761
   Evidence: PMID 8361996, 2568911, 10503812

438. AM1CSAitr (MAR13024)
   AM1 (cyclosporine) [endoplasmic reticulum] <-> AM1 (cyclosporine) [cytosol]

439. efflux of AM1 (cyclosporine) into portal blood (MAR12498)
   AM1 (cyclosporine) [cytosol] <-> AM1 (cyclosporine) [extracellular]
   Evidence: PMID 8849485, 1389941, 8361996, 8595701

440. efflux of AM1-cyclosporine into bile (MAR12525)
   ATP [cytosol] + H2O [cytosol] + AM1 (cyclosporine) [cytosol] -> ADP [cytosol] + H+ [cytosol] + Pi [cytosol] + AM1 (cyclosporine) [extracellular]
   Evidence: PMID 8361996, 8595701, 3276417, 1788988
   Note: https://link.springer.com/chapter/10.1007/978-1-4419-0840-7_2

441. demethylation of AM9 to AM4N9 in hepatocytes (MAR12499)
   H+ + SAH + AM9 (cyclosporine) -> SAM + AM4N9 (cyclosporine)  (cytosol)
   Evidence: PMID 8361996, 2568911, 10503812

442. efflux of AM4N9-cyclosporine into hepatic vein (MAR12501)
   AM4N9 (cyclosporine) [cytosol] <-> AM4N9 (cyclosporine) [extracellular]
   Evidence: PMID 8361996, 8595701, 3276417, 1788988
   Note: https://link.springer.com/chapter/10.1007/978-1-4419-0840-7_2

443. efflux of AM4N9-cyclosporine into bile (MAR12502)
   ATP [cytosol] + H2O [cytosol] + AM4N9 (cyclosporine) [cytosol] -> ADP [cytosol] + H+ [cytosol] + Pi [cytosol] + AM4N9 (cyclosporine) [extracellular]
   Evidence: PMID 8361996, 8595701, 3276417, 1788988
   Note: https://link.springer.com/chapter/10.1007/978-1-4419-0840-7_2

444. AM4N9CSitr (MAR12934)
   AM4N9 (cyclosporine) [endoplasmic reticulum] <-> AM4N9 (cyclosporine) [cytosol]

445. oxidation of AM4N to AM4N9 in hepatocytes (MAR12500)
   H+ + NADPH + O2 + AM4N (cyclosporine) -> H2O + NADP+ + AM4N9 (cyclosporine)  (endoplasmic reticulum)
   Evidence: PMID 8361996, 2568911, 10503812

446. demethylation of cyclosporine to AM4N in hepatocytes (MAR12503)
   H+ + SAH + cyclosporine -> SAM + AM4N (cyclosporine)  (cytosol)
   Evidence: PMID 8361996, 2568911, 10503812

447. efflux of AM4N-cyclosporine into bile (MAR12504)
   ATP [cytosol] + H2O [cytosol] + AM4N (cyclosporine) [cytosol] -> ADP [cytosol] + H+ [cytosol] + Pi [cytosol] + AM4N (cyclosporine) [extracellular]
   Evidence: PMID 8361996, 8595701, 3276417, 1788988
   Note: https://link.springer.com/chapter/10.1007/978-1-4419-0840-7_2

448. efflux of AM4N (cyclosporine) into portal blood (MAR12505)
   AM4N (cyclosporine) [cytosol] <-> AM4N (cyclosporine) [extracellular]
   Evidence: PMID 8849485, 1389941, 8361996, 8595701

449. AM4NCSitr (MAR12935)
   AM4N (cyclosporine) [cytosol] <-> AM4N (cyclosporine) [endoplasmic reticulum]

450. oxidation of cyclosporine to AM9 in hepatocytes (MAR12506)
   H+ + NADPH + O2 + cyclosporine -> H2O + NADP+ + AM9 (cyclosporine)  (endoplasmic reticulum)
   Genes: V3C99_014759 or V3C99_014761
   Evidence: PMID 8361996, 2568911, 10503812

451. AM9CSAitr (MAR13025)
   AM9 (cyclosporine) [endoplasmic reticulum] <-> AM9 (cyclosporine) [cytosol]

452. efflux of AM9-cyclosporine into bile (MAR12507)
   ATP [cytosol] + H2O [cytosol] + AM9 (cyclosporine) [cytosol] -> ADP [cytosol] + H+ [cytosol] + Pi [cytosol] + AM9 (cyclosporine) [extracellular]
   Evidence: PMID 8361996, 8595701, 3276417, 1788988
   Note: https://link.springer.com/chapter/10.1007/978-1-4419-0840-7_2

453. efflux of AM9 (cyclosporine) into portal blood (MAR12508)
   AM9 (cyclosporine) [cytosol] <-> AM9 (cyclosporine) [extracellular]
   Evidence: PMID 8849485, 1389941, 8361996, 8595701

454. uptake of atorvastatin by enterocytes by MCT1 (MAR12509)
   H+ [extracellular] + atorvastatin-acid [extracellular] <-> H+ [cytosol] + atorvastatin-acid [cytosol]
   Genes: V3C99_014962
   Evidence: PMID 10751037, 14695265, 9639576

455. passive diffusion of atorvastatin into enterocytes (MAR12513)
   atorvastatin-acid [extracellular] <-> atorvastatin-acid [cytosol]
   Evidence: PMID 21710988, 14531725

456. efflux of atorvastatin acid by P-gp from the enterocytes into lumen (MAR12514)
   ATP [cytosol] + H2O [cytosol] + atorvastatin-acid [cytosol] -> ADP [cytosol] + H+ [cytosol] + Pi [cytosol] + atorvastatin-acid [extracellular]
   Genes: V3C99_006669 or V3C99_010198
   Evidence: PMID 10751037, 15616150

457. lactonization of atorvastatin in hepatocytes (MAR12520)
   ATP + atorvastatin-acid -> AMP + PPi + atorvastatin-lactone  (cytosol)
   Evidence: PMID 11038166, 14531725, 11950779

458. conversion of lactone to acid form of atorvastatin in hepatocytes (MAR12511)
   H2O + atorvastatin-lactone -> H+ + atorvastatin-acid  (cytosol)
   Genes: V3C99_006366
   Evidence: PMID 11038166, 14531725, 11950779

459. ATVACIDitr (MAR13009)
   atorvastatin-acid [cytosol] <-> atorvastatin-acid [endoplasmic reticulum]

460. glucuronidation of atorvastatin to atorvastatin acyl glucuronide (G2) in hepatocytes (MAR12515)
   UDP-glucuronate + atorvastatin-acid -> UDP + atorvastatin-acyl-glucuronide / G2  (endoplasmic reticulum)
   Genes: V3C99_007540
   Evidence: PMID 17470524

461. spontaneous conversion of glucuronide (G2) to lactone form of atorvastatin (MAR12519)
   atorvastatin-acyl-glucuronide / G2 -> glucuronate + atorvastatin-lactone  (endoplasmic reticulum)
   Evidence: PMID 17470524

462. glucuronidation of atorvastatin lactone to atorvastain lactone ether glucuronide (G3) in hepatocytes (MAR12517)
   UDP-glucuronate + atorvastatin-lactone -> H+ + UDP + atorvastatin-lactone-ether-glucuronide / G3  (endoplasmic reticulum)
   Genes: V3C99_007540
   Evidence: PMID 17470524

463. spontaneous conversion of atorvastain lactone ether glucuronide (G3) to atorvastatin-lactone in hepatocytes (MAR12521)
   H2O + atorvastatin-lactone-ether-glucuronide / G3 -> glucuronate + atorvastatin-lactone  (endoplasmic reticulum)
   Evidence: PMID 17470524

464. ATVLACitr (MAR13010)
   atorvastatin-lactone [cytosol] <-> atorvastatin-lactone [endoplasmic reticulum]

465. glucuronidation of atorvastatin to atorvastatin ether glucuronide (G1) in hepatocytes (MAR12516)
   2 UDP-glucuronate + atorvastatin-acid -> 2 H+ + 2 UDP + atorvastatin-ether-glucuronide -G1  (endoplasmic reticulum)
   Genes: V3C99_007540
   Evidence: PMID 17470524

466. spontaneous conversion of atorvastatin ether glucuronide (G1) to atorvastatin-acid (MAR12512)
   2 H2O + atorvastatin-ether-glucuronide -G1 -> 2 glucuronate + atorvastatin-acid  (endoplasmic reticulum)
   Evidence: PMID 17470524

467. passive diffusion of atorvastatin lactone into hepatocytes (MAR12522)
   atorvastatin-lactone [extracellular] <-> atorvastatin-lactone [cytosol]
   Evidence: PMID 21710988, 14531725

468. efflux of atorvastatin lactone by P-gp from the enterocytes into lumen (MAR12523)
   ATP [cytosol] + H2O [cytosol] + atorvastatin-lactone [cytosol] -> ADP [cytosol] + H+ [cytosol] + Pi [cytosol] + atorvastatin-lactone [extracellular]
   Genes: V3C99_006669 or V3C99_010198
   Evidence: PMID 15616150

469. excretion of carboxy-gliclazide into bile (MAR12530)
   ATP [cytosol] + H2O [cytosol] + carboxy-gliclazide [cytosol] -> ADP [cytosol] + H+ [cytosol] + Pi [cytosol] + carboxy-gliclazide [extracellular]
   Evidence: PMID 1794262

470. excretion of carboxy-gliclazide into hepatic vein (MAR12532)
   carboxy-gliclazide [cytosol] <-> carboxy-gliclazide [extracellular]
   Evidence: PMID 8825191

471. oxidation of methyl-hydroxy-gliclazide to carboxy-gliclazide in hepatocytes (MAR12531)
   O2 + Methyl-hydroxy-gliclazide -> H+ + H2O + carboxy-gliclazide  (endoplasmic reticulum)
   Evidence: PMID 18204476, 1794262, 17517049, 8825191, 3984386

472. CRGLZitr (MAR12938)
   carboxy-gliclazide [endoplasmic reticulum] <-> carboxy-gliclazide [cytosol]

473. hydroxylation of cerivastatin-M1 to M24 in hepatocytes (MAR12533)
   H+ + NADPH + O2 + cerivastatin-M1 -> H2O + NADP+ + cerivastatin-M24  (endoplasmic reticulum)
   Genes: V3C99_014759 or V3C99_014761 or V3C99_015041 or V3C99_015153
   Evidence: PMID 10976657, 12433802, 9172950, 20739906, 9804052, 11129127

474. CRVSM24itr (MAR12941)
   cerivastatin-M24 [endoplasmic reticulum] <-> cerivastatin-M24 [cytosol]

475. efflux of cerivastatin-M24 into bile (MAR12547)
   ATP [cytosol] + H2O [cytosol] + cerivastatin-M24 [cytosol] -> ADP [cytosol] + H+ [cytosol] + Pi [cytosol] + cerivastatin-M24 [extracellular]
   Genes: V3C99_002790 or V3C99_008223 or V3C99_008229 or V3C99_008672 or V3C99_008675
   Note: https://link.springer.com/chapter/10.1007/978-1-4419-0840-7_2

476. exit of cerivastatin-M24 into hepatic vein (MAR12548)
   cerivastatin-M24 [cytosol] <-> cerivastatin-M24 [extracellular]
   Evidence: PMID 10976657

477. exit of cerivastatin-M1 into hepatic vein (MAR12534)
   cerivastatin-M1 [cytosol] <-> cerivastatin-M1 [extracellular]
   Evidence: PMID 10976657

478. demethylation of cerivastatin-M23 to M24 in hepatocytes (MAR12535)
   2 H+ + NADPH + O2 + SAH + cerivastatin-M23 -> H2O2 + NADP+ + SAM + cerivastatin-M24  (endoplasmic reticulum)
   Genes: V3C99_014759 or V3C99_014761 or V3C99_015041 or V3C99_015153
   Evidence: PMID 10976657, 12433802, 9172950, 20739906, 9804052, 11129127

479. cerivastatin uptake by hepatocytes by active transport (MAR12536)
   ATP [cytosol] + H2O [cytosol] + cerivastatin [extracellular] -> ADP [cytosol] + H+ [cytosol] + Pi [cytosol] + cerivastatin [cytosol]
   Evidence: PMID 10976657

480. efflux of cerivastatin by P-gp or BCRP from the enterocytes into lumen (MAR12537)
   ATP [cytosol] + H2O [cytosol] + cerivastatin [cytosol] -> ADP [cytosol] + H+ [cytosol] + Pi [cytosol] + cerivastatin [extracellular]
   Genes: V3C99_002790 or V3C99_006669 or V3C99_008223 or V3C99_008229 or V3C99_008672 or V3C99_008675 or V3C99_010198
   Evidence: PMID 20103563

481. cerivastatin uptake by enterocytes (MAR12550)
   cerivastatin [extracellular] <-> cerivastatin [cytosol]
   Evidence: PMID 10976657

482. CRVSitr (MAR12939)
   cerivastatin [cytosol] <-> cerivastatin [endoplasmic reticulum]

483. demethylation of cerivastatin to M1 in hepatocytes (MAR12539)
   2 H+ + NADPH + O2 + SAH + cerivastatin -> H2O2 + NADP+ + SAM + cerivastatin-M1  (endoplasmic reticulum)
   Genes: V3C99_014759 or V3C99_014761 or V3C99_015041 or V3C99_015153
   Evidence: PMID 12433802, 9172950, 10976657, 20739906, 9804052, 11129127

484. glucuronidation of cerivastatin-M1 (MAR12557)
   UDP-glucuronate + cerivastatin-M1 -> H+ + UDP + cerivastatin-M1-glucuronide  (endoplasmic reticulum)
   Genes: V3C99_007540
   Evidence: PMID 9172950, 11950779, 15801541

485. beta-glucuronidase of cerivastatin-M1-glucuronide to M1 form (MAR12540)
   H2O + cerivastatin-M1-glucuronide -> glucuronate + cerivastatin-M1  (endoplasmic reticulum)
   Genes: V3C99_003803
   Evidence: PMID 9172950, 11950779, 15801541

486. spontaneous conversion of glucuronide to cerivastatin-M22 in hepatocytes (MAR12542)
   SAM + cerivastatin-M1-glucuronide -> glucuronate + H+ + SAH + cerivastatin-M22  (endoplasmic reticulum)
   Evidence: PMID 9172950, 11950779, 15801541

487. CRVSM22itr (MAR12940)
   cerivastatin-M22 [endoplasmic reticulum] <-> cerivastatin-M22 [cytosol]

488. de-lactonization of cerivastatin-M22 to cerivastatin-M1 in hepatocytes (MAR12538)
   H+ + H2O + SAH + cerivastatin-M22 -> SAM + cerivastatin-M1  (cytosol)
   Evidence: PMID 9172950, 11950779, 15801541

489. efflux of cerivastatin-M1 into bile (MAR12541)
   ATP [cytosol] + H2O [cytosol] + cerivastatin-M1 [cytosol] -> ADP [cytosol] + H+ [cytosol] + Pi [cytosol] + cerivastatin-M1 [extracellular]
   Genes: V3C99_002790 or V3C99_008223 or V3C99_008229 or V3C99_008672 or V3C99_008675
   Note: https://link.springer.com/chapter/10.1007/978-1-4419-0840-7_2

490. hydroxylation of cerivastatin to M23 in hepatocytes (MAR12543)
   H+ + NADPH + O2 + cerivastatin -> H2O + NADP+ + cerivastatin-M23  (endoplasmic reticulum)
   Genes: V3C99_015041 or V3C99_015153
   Evidence: PMID 12433802, 9172950, 10976657, 20739906, 9804052, 11129127

491. glucuronidation of cerivastatin-M23 (MAR12558)
   UDP-glucuronate + cerivastatin-M23 -> H+ + UDP + cerivastatin-M23-glucuronide  (endoplasmic reticulum)
   Genes: V3C99_007540
   Evidence: PMID 9172950, 11950779, 15801541

492. beta-glucuronidase of cerivastatin-M23-glucuronide to M23 form (MAR12544)
   H2O + cerivastatin-M23-glucuronide -> glucuronate + cerivastatin-M23  (endoplasmic reticulum)
   Genes: V3C99_003803
   Evidence: PMID 9172950, 11950779, 15801541

493. spontaneous conversion of glucuronide to cerivastatin-M31 in hepatocytes (MAR12549)
   SAM + cerivastatin-M23-glucuronide -> glucuronate + H+ + SAH + cerivastatin-M31  (endoplasmic reticulum)
   Evidence: PMID 9172950, 11950779, 15801541

494. uptake of cyclosporine by the enterocytes (MAR12555)
   cyclosporine [extracellular] <-> cyclosporine [cytosol]
   Evidence: PMID 1540489

495. efflux of cyclosporine by P-gp from the enterocytes into lumen (MAR12556)
   ATP [cytosol] + H2O [cytosol] + cyclosporine [cytosol] -> ADP [cytosol] + H+ [cytosol] + Pi [cytosol] + cyclosporine [extracellular]
   Genes: V3C99_006669 or V3C99_010198
   Evidence: PMID 20103563

496. CSAitr (MAR12943)
   cyclosporine [cytosol] <-> cyclosporine [endoplasmic reticulum]

497. excretion of dehydro-gliclazide into bile (MAR12566)
   ATP [cytosol] + H2O [cytosol] + dehydro-gliclazide [cytosol] -> ADP [cytosol] + H+ [cytosol] + Pi [cytosol] + dehydro-gliclazide [extracellular]
   Evidence: PMID 1794262

498. excretion of dehydro-gliclazide into hepatic vein (MAR12568)
   dehydro-gliclazide [cytosol] <-> dehydro-gliclazide [extracellular]
   Evidence: PMID 8825191

499. dehydrogenation of gliclazide to dehydro-gliclazide in hepatocytes (MAR12567)
   NADP+ + Gliclazide -> H+ + NADPH + dehydro-gliclazide  (cytosol)
   Evidence: PMID 8825191

500. oxidation of pravastatin to desacyl pravastatin in hepatocytes (MAR12569)
   6 H+ + NADPH + 5 SAH + pravastatin -> 2 H2O + NADP+ + 5 SAM + desacyl dehydro-pravastatin  (endoplasmic reticulum)
   Genes: V3C99_014759 or V3C99_014761
   Evidence: PMID 9929499, 1680649, 9804052, 11192474

501. DSPVSitr (MAR12946)
   desacyl dehydro-pravastatin [endoplasmic reticulum] <-> desacyl dehydro-pravastatin [cytosol]

502. efflux of desacyl dehydro-pravastatin into bile (MAR12570)
   ATP [cytosol] + H2O [cytosol] + desacyl dehydro-pravastatin [cytosol] -> ADP [cytosol] + H+ [cytosol] + Pi [cytosol] + desacyl dehydro-pravastatin [extracellular]
   Genes: V3C99_002790 or V3C99_008223 or V3C99_008229 or V3C99_008672 or V3C99_008675 or V3C99_010198 or V3C99_017265
   Evidence: PMID 16714062, 17177112

503. exit of desacyl dehydro-pravastatin into hepatic vein (MAR12571)
   desacyl dehydro-pravastatin [cytosol] <-> desacyl dehydro-pravastatin [extracellular]
   Evidence: PMID 1680649, 11192473, 9804052, 16714062, 18563955

504. formation of epoxy derivative of tacrolimus in hepatocytes (MAR12572)
   3 H+ + O2 + 3 SAH + Tacrolimus -> 3 SAM + 31-O-Desmethyl,19-Hydroxy,37, 39-Epoxy-tacrolimus  (endoplasmic reticulum)
   Evidence: PMID 12190331, 7536652, 17965516, 16501005

505. excretion of gliclazide into bile (MAR12730)
   ATP [cytosol] + H2O [cytosol] + Gliclazide [cytosol] -> ADP [cytosol] + H+ [cytosol] + Pi [cytosol] + Gliclazide [extracellular]
   Evidence: PMID 1794262

506. uptake of gliclazide into enterocytes (MAR12731)
   Gliclazide [extracellular] <-> Gliclazide [cytosol]
   Evidence: PMID 18844675, 1794262

507. GLZitr (MAR12953)
   Gliclazide [cytosol] <-> Gliclazide [endoplasmic reticulum]

508. oxidation of gliclazide to methyl-hydroxy-gliclazide in hepatocytes (MAR12790)
   H+ + NADPH + O2 + Gliclazide -> H2O + NADP+ + Methyl-hydroxy-gliclazide  (endoplasmic reticulum)
   Genes: V3C99_015041 or V3C99_015153
   Evidence: PMID 18204476, 1794262, 17517049, 8825191, 3984386

509. MHGLZitr (MAR13017)
   Methyl-hydroxy-gliclazide [endoplasmic reticulum] <-> Methyl-hydroxy-gliclazide [cytosol]

510. excretion of Methyl-hydroxy-gliclazide into bile (MAR12789)
   ATP [cytosol] + H2O [cytosol] + Methyl-hydroxy-gliclazide [cytosol] -> ADP [cytosol] + H+ [cytosol] + Pi [cytosol] + Methyl-hydroxy-gliclazide [extracellular]
   Evidence: PMID 1794262

511. excretion of Methyl-hydroxy-gliclazide into hepatic vein (MAR12791)
   Methyl-hydroxy-gliclazide [cytosol] <-> Methyl-hydroxy-gliclazide [extracellular]
   Evidence: PMID 8825191

512. reconversion of open acid form to lactone form of lovastatin (MAR12774)
   ATP + lovastatin-hydroxyacid form -> AMP + PPi + lovastatin lactone form  (cytosol)
   Evidence: PMID 11560866, 7905377, 11950779

513. conversion of pro-durg lovastatin to active hydroxyacid form in hepatocytes (MAR12775)
   H2O + lovastatin lactone form -> H+ + lovastatin-hydroxyacid form  (cytosol)
   Genes: V3C99_006366
   Evidence: PMID 9929499, 15772423, 1929403

514. efflux of lovastatin acid by P-gp from the enterocytes into lumen (MAR12776)
   ATP [cytosol] + H2O [cytosol] + lovastatin-hydroxyacid form [cytosol] -> ADP [cytosol] + H+ [cytosol] + Pi [cytosol] + lovastatin-hydroxyacid form [extracellular]
   Genes: V3C99_006669 or V3C99_010198
   Evidence: PMID 20103563

515. LVSTACIDitr (MAR12967)
   lovastatin-hydroxyacid form [cytosol] <-> lovastatin-hydroxyacid form [endoplasmic reticulum]

516. hydroxylation of lovastatin-hydroxyacid form to 6-beta-hydroxy-lovastatin-acid form (MAR12777)
   H+ + NADPH + O2 + lovastatin-hydroxyacid form -> H2O + NADP+ + 6'-beta-hydroxy-lovastatin-acid form  (endoplasmic reticulum)
   Genes: V3C99_014759 or V3C99_014761 or V3C99_015041 or V3C99_015153
   Evidence: PMID 15998357

517. hydroxylation of lovastatin-hydroxyacid form to 6-beta-hydroxy-lovastatin-acid form (MAR12778)
   H+ + NADPH + O2 + lovastatin-hydroxyacid form -> 2 H2O + NADP+ + 6'-exomethylene-lovastatin-acid form  (endoplasmic reticulum)
   Genes: V3C99_014759 or V3C99_014761 or V3C99_015041 or V3C99_015153
   Evidence: PMID 15998357

518. efflux of lovastatin lactone by P-gp from the enterocytes into lumen (MAR12782)
   ATP [cytosol] + H2O [cytosol] + lovastatin lactone form [cytosol] -> ADP [cytosol] + H+ [cytosol] + Pi [cytosol] + lovastatin lactone form [extracellular]
   Genes: V3C99_006669 or V3C99_010198
   Evidence: PMID 20103563

519. uptake of lovastatin by enterocytes (MAR12783)
   lovastatin lactone form [extracellular] <-> lovastatin lactone form [cytosol]
   Evidence: PMID 16714062

520. LVSTitr (MAR12965)
   lovastatin lactone form [cytosol] <-> lovastatin lactone form [endoplasmic reticulum]

521. oxidation of lovastatin to 3-hydroxy-lovastatin in hepatocytes (MAR12779)
   H+ + NADPH + O2 + lovastatin lactone form -> H2O + NADP+ + 3''-hydroxy-lovastatin lactone form  (endoplasmic reticulum)
   Genes: V3C99_014759 or V3C99_014761 or V3C99_015041 or V3C99_015153
   Evidence: PMID 1929403, 15998357, 11029845

522. 3HLVSTitr (MAR12893)
   3''-hydroxy-lovastatin lactone form [endoplasmic reticulum] <-> 3''-hydroxy-lovastatin lactone form [cytosol]

523. oxidation of lovastatin to 6-beta-hydroxy-lovastatin in hepatocytes (MAR12780)
   H+ + NADPH + O2 + lovastatin lactone form -> H2O + NADP+ + 6'-beta-hydroxy-lovastatin lactone form  (endoplasmic reticulum)
   Genes: V3C99_014759 or V3C99_014761 or V3C99_015041 or V3C99_015153
   Evidence: PMID 1929403, 15998357, 11029845

524. oxidation of lovastatin to 6-exomethylene-lovastatin in hepatocytes (MAR12781)
   H+ + NADPH + O2 + lovastatin lactone form -> 2 H2O + NADP+ + 6'-exomethylene-lovastatin lactone form  (endoplasmic reticulum)
   Genes: V3C99_014759 or V3C99_014761 or V3C99_015041 or V3C99_015153
   Evidence: PMID 1929403, 15998357, 11029845

525. efflux of midazolam-glucuronide into hepatic vein (MAR12784)
   Midazolam-glucuronide [cytosol] <-> Midazolam-glucuronide [extracellular]
   Evidence: PMID 18256203, 7199324

526. uptake of midazolam by enterocytes (MAR12785)
   Midazolam [extracellular] <-> Midazolam [cytosol]
   Evidence: PMID 17498391

527. efflux of midazolam by P-gp from the enterocytes into lumen (MAR12786)
   ATP [cytosol] + H2O [cytosol] + Midazolam [cytosol] -> ADP [cytosol] + H+ [cytosol] + Pi [cytosol] + Midazolam [extracellular]
   Genes: V3C99_006669 or V3C99_010198
   Evidence: PMID 12751631

528. MDZitr (MAR12968)
   Midazolam [cytosol] <-> Midazolam [endoplasmic reticulum]

529. MDZGLChr (MAR12995)
   UDP-glucuronate + Midazolam -> UDP + Midazolam-glucuronide  (endoplasmic reticulum)

530. MDZGLCitr (MAR12969)
   Midazolam-glucuronide [endoplasmic reticulum] <-> Midazolam-glucuronide [cytosol]

531. pravastatin efflux into lumen for excretion into feces (MAR12821)
   ATP [cytosol] + H2O [cytosol] + pravastatin [cytosol] -> ADP [cytosol] + H+ [cytosol] + Pi [cytosol] + pravastatin [extracellular]
   Genes: V3C99_002790 or V3C99_008223 or V3C99_008229 or V3C99_008672 or V3C99_008675 or V3C99_017265
   Evidence: PMID 17177112

532. uptake of pravastatin by enterocytes via proton coupled mechanism (MAR12825)
   H+ [extracellular] + pravastatin [extracellular] <-> H+ [cytosol] + pravastatin [cytosol]
   Evidence: PMID 11192473, 1680649

533. pravastatin exit into portal blood (MAR12827)
   pravastatin [cytosol] <-> pravastatin [extracellular]
   Evidence: PMID 11192473

534. PVSitr (MAR12979)
   pravastatin [cytosol] <-> pravastatin [endoplasmic reticulum]

535. glucuronidation of pravastatin in hepatocytes (MAR12822)
   UDP-glucuronate + pravastatin -> H+ + UDP + pravastatin glucuronide  (endoplasmic reticulum)
   Evidence: PMID 1680649, 11950779

536. PVSGLUCitr (MAR12980)
   pravastatin glucuronide [endoplasmic reticulum] <-> pravastatin glucuronide [cytosol]

537. efflux of pravastatin glucuronide into bile (MAR12823)
   ATP [cytosol] + H2O [cytosol] + pravastatin glucuronide [cytosol] -> ADP [cytosol] + H+ [cytosol] + Pi [cytosol] + pravastatin glucuronide [extracellular]
   Genes: V3C99_002790 or V3C99_008223 or V3C99_008229 or V3C99_008672 or V3C99_008675 or V3C99_010198 or V3C99_017265
   Evidence: PMID 16714062, 17177112

538. exit of pravastatin glucuronide into hepatic vein (MAR12824)
   pravastatin glucuronide [cytosol] <-> pravastatin glucuronide [extracellular]
   Evidence: PMID 1680649, 11192473, 9804052, 16714062, 18563955

539. formation of triol metabolite of pravastatin in hepatocytes (MAR12869)
   2 H+ + 2 NADPH + 2 O2 + pravastatin -> H2O2 + 2 NADP+ + triol metabolite of pravastatin  (endoplasmic reticulum)
   Genes: V3C99_014759 or V3C99_014761
   Evidence: PMID 9929499, 1680649, 9804052, 11192474

540. TRIPVSitr (MAR13019)
   triol metabolite of pravastatin [endoplasmic reticulum] <-> triol metabolite of pravastatin [cytosol]

541. efflux of triol metabolite of pravastatin into bile (MAR12870)
   ATP [cytosol] + H2O [cytosol] + triol metabolite of pravastatin [cytosol] -> ADP [cytosol] + H+ [cytosol] + Pi [cytosol] + triol metabolite of pravastatin [extracellular]
   Genes: V3C99_002790 or V3C99_008223 or V3C99_008229 or V3C99_008672 or V3C99_008675 or V3C99_010198 or V3C99_017265
   Evidence: PMID 16714062, 17177112

542. exit of triol metabolite of pravastatin into hepatic vein (MAR12871)
   triol metabolite of pravastatin [cytosol] <-> triol metabolite of pravastatin [extracellular]
   Evidence: PMID 1680649, 11192473, 9804052, 16714062, 18563955

543. efflux of simvastatin dihydroxy acid form into bile (MAR12838)
   ATP [cytosol] + H2O [cytosol] + simvastatin dihydroxy acid form [cytosol] -> ADP [cytosol] + H+ [cytosol] + Pi [cytosol] + simvastatin dihydroxy acid form [extracellular]
   Genes: V3C99_006669 or V3C99_010198
   Evidence: PMID 19482594, 16321621, 15497697
   Note: ISBN:9780071769396

544. efflux of simvastatin dihydroxy acid form into hepatic vein (MAR12840)
   simvastatin dihydroxy acid form [cytosol] <-> simvastatin dihydroxy acid form [extracellular]
   Evidence: PMID 1971563

545. beta-glucuronidation of simvastatin-acyl-glucuronide to simvastatin dihydroxy acid form (MAR12839)
   H2O + simvastatin-acyl-glucuronide -> glucuronate + H+ + simvastatin dihydroxy acid form  (endoplasmic reticulum)
   Genes: V3C99_003803
   Evidence: PMID 11950779

546. glucuronidation of the open acid form of simvastatin (MAR12843)
   UDP-glucuronate + simvastatin dihydroxy acid form -> UDP + simvastatin-acyl-glucuronide  (endoplasmic reticulum)
   Genes: V3C99_007540
   Evidence: PMID 11950779

547. spontaneous conversion of glucuronide to lactone form of simvastatin (MAR12842)
   simvastatin-acyl-glucuronide -> glucuronate + simvastatin lactone form  (endoplasmic reticulum)
   Evidence: PMID 11950779

548. SMVitr (MAR13012)
   simvastatin lactone form [cytosol] <-> simvastatin lactone form [endoplasmic reticulum]

549. SMVACIDitr (MAR13020)
   simvastatin dihydroxy acid form [cytosol] <-> simvastatin dihydroxy acid form [endoplasmic reticulum]

550. efflux of simvastatin by P-gp from the enterocytes into lumen (MAR12841)
   ATP [cytosol] + H2O [cytosol] + simvastatin lactone form [cytosol] -> ADP [cytosol] + H+ [cytosol] + Pi [cytosol] + simvastatin lactone form [extracellular]
   Genes: V3C99_006669 or V3C99_010198
   Evidence: PMID 15616150

551. uptake of simvastatin by enterocytes (MAR12846)
   simvastatin lactone form [extracellular] <-> simvastatin lactone form [cytosol]
   Evidence: PMID 16714062

552. conversion of simvastatin pro-drug to active form (MAR12844)
   H2O + simvastatin lactone form -> H+ + simvastatin dihydroxy acid form  (cytosol)
   Genes: V3C99_006366
   Evidence: PMID 1976071, 9321523, 1971563, 11950779

553. conversion of open acid form to lactone form of simvastatin (MAR12845)
   ATP + simvastatin dihydroxy acid form -> AMP + PPi + simvastatin lactone form  (cytosol)
   Evidence: PMID 11950779

554. uptake of tacrolimus by enterocytes (MAR12851)
   Tacrolimus [extracellular] <-> Tacrolimus [cytosol]
   Evidence: PMID 12676880

555. efflux of tacrolimus into intestinal lumen by P-gp (MAR12852)
   ATP [cytosol] + H2O [cytosol] + Tacrolimus [cytosol] -> ADP [cytosol] + H+ [cytosol] + Pi [cytosol] + Tacrolimus [extracellular]
   Genes: V3C99_006669 or V3C99_010198
   Note: https://link.springer.com/chapter/10.1007/978-1-4419-0840-7_2

556. TACRitr (MAR12982)
   Tacrolimus [cytosol] <-> Tacrolimus [endoplasmic reticulum]